Purine metabolism - Methanosphaera stadtmanae
KEGG pathway mst00230
Organism: Methanosphaera stadtmanae (Prokaryotes > Archaea > Methanobacteriota > Methanosphaera)
Projected from a reference pathway through KEGG orthologs, so not all of it need apply to this organism.
Class: Metabolism > Nucleotide metabolism

## Adenine ribonucleotide biosynthesis, IMP => ADP,ATP (module M00049, complete in this genome)
1) IMP => N6-(1,2-Dicarboxyethyl)-AMP. GTP + IMP + L-Aspartate <=> GDP + Orthophosphate + N6-(1,2-Dicarboxyethyl)-AMP (R01135, EC 6.3.4.4). Catalysed by adenylosuccinate synthase: purA (Msp_0986).
2) N6-(1,2-Dicarboxyethyl)-AMP => AMP. N6-(1,2-Dicarboxyethyl)-AMP <=> Fumarate + AMP (R01083, EC 4.3.2.2). Catalysed by adenylosuccinate lyase: purB (Msp_1247).
3) AMP <=> ADP. ATP + AMP <=> 2 ADP (R00127, EC 2.7.4.3). Catalysed by adenylate kinase: adkA (Msp_0884); adenylate kinase: Msp_0589.
4) ADP <=> ATP. ATP + NDP <=> ADP + Nucleoside triphosphate (R00331, EC 2.7.4.6). Catalysed by nucleoside-diphosphate kinase: ndk (Msp_0630).

## De novo purine biosynthesis, PRPP + glutamine => IMP (module M00048, partly present)
1) 5-Phospho-alpha-D-ribose 1-diphosphate + L-Glutamine => 5-Phosphoribosylamine. 5-Phosphoribosylamine + Diphosphate + L-Glutamate <=> L-Glutamine + 5-Phospho-alpha-D-ribose 1-diphosphate + H2O (R01072, EC 2.4.2.14). Catalysed by amidophosphoribosyltransferase: purF (Msp_1122).
2) 5-Phosphoribosylamine => 5'-Phosphoribosylglycinamide. ATP + 5-Phosphoribosylamine + Glycine <=> ADP + Orthophosphate + 5'-Phosphoribosylglycinamide (R04144, EC 6.3.4.13). Catalysed by phosphoribosylamine---glycine ligase: purD (Msp_0030).
3) 5'-Phosphoribosylglycinamide => 5'-Phosphoribosyl-N-formylglycinamide. Reaction R04325 or R06974. No gene is listed for this step.
4) 5'-Phosphoribosyl-N-formylglycinamide => 2-(Formamido)-N1-(5'-phosphoribosyl)acetamidine. ATP + 5'-Phosphoribosyl-N-formylglycinamide + L-Glutamine + H2O <=> ADP + Orthophosphate + 2-(Formamido)-N1-(5'-phosphoribosyl)acetamidine + L-Glutamate (R04463, EC 6.3.5.3). Catalysed by phosphoribosylformylglycinamidine synthase subunit PurS: Msp_1194; phosphoribosylformylglycinamidine synthase subunit PurQ / glutaminase: purQ (Msp_1193); phosphoribosylformylglycinamidine synthase subunit PurL: purL (Msp_1467).
5) 2-(Formamido)-N1-(5'-phosphoribosyl)acetamidine => Aminoimidazole ribotide. ATP + 2-(Formamido)-N1-(5'-phosphoribosyl)acetamidine <=> ADP + Orthophosphate + Aminoimidazole ribotide (R04208, EC 6.3.3.1). Catalysed by phosphoribosylformylglycinamidine cyclo-ligase: purM (Msp_0280).
6) Aminoimidazole ribotide => 5-Carboxyamino-1-(5-phospho-D-ribosyl)imidazole. Reaction R07404. No gene is listed for this step.
7) 5-Carboxyamino-1-(5-phospho-D-ribosyl)imidazole <=> 1-(5-Phospho-D-ribosyl)-5-amino-4-imidazolecarboxylate (R07405, EC 5.4.99.18). Catalysed by 5-(carboxyamino)imidazole ribonucleotide mutase: purE (Msp_1480).
8) 1-(5-Phospho-D-ribosyl)-5-amino-4-imidazolecarboxylate <=> 1-(5'-Phosphoribosyl)-5-amino-4-(N-succinocarboxamide)-imidazole. ATP + 1-(5-Phospho-D-ribosyl)-5-amino-4-imidazolecarboxylate + L-Aspartate <=> ADP + Orthophosphate + 1-(5'-Phosphoribosyl)-5-amino-4-(N-succinocarboxamide)-imidazole (R04591, EC 6.3.2.6). Catalysed by phosphoribosylaminoimidazole-succinocarboxamide synthase: purC (Msp_1195).
9) 1-(5'-Phosphoribosyl)-5-amino-4-(N-succinocarboxamide)-imidazole <=> 1-(5'-Phosphoribosyl)-5-amino-4-imidazolecarboxamide. 1-(5'-Phosphoribosyl)-5-amino-4-(N-succinocarboxamide)-imidazole <=> Fumarate + 1-(5'-Phosphoribosyl)-5-amino-4-imidazolecarboxamide (R04559, EC 4.3.2.2). Catalysed by adenylosuccinate lyase: purB.
10) 1-(5'-Phosphoribosyl)-5-amino-4-imidazolecarboxamide => 1-(5'-Phosphoribosyl)-5-formamido-4-imidazolecarboxamide. Formate + ATP + 1-(5'-Phosphoribosyl)-5-amino-4-imidazolecarboxamide <=> ADP + Orthophosphate + 1-(5'-Phosphoribosyl)-5-formamido-4-imidazolecarboxamide (R06975, EC 6.3.4.23). Catalysed by 5-formaminoimidazole-4-carboxamide-1-(beta)-D-ribofuranosyl 5'-monophosphate synthetase: Msp_0240.
11) 1-(5'-Phosphoribosyl)-5-formamido-4-imidazolecarboxamide <=> IMP. IMP + H2O <=> 1-(5'-Phosphoribosyl)-5-formamido-4-imidazolecarboxamide (R01127, EC 3.5.4.10). Catalysed by IMP cyclohydrolase: purO (Msp_1398).

## Guanine ribonucleotide biosynthesis, IMP => GDP,GTP (module M00050, partly present)
1) IMP => Xanthosine 5'-phosphate. IMP + NAD+ + H2O <=> Xanthosine 5'-phosphate + NADH + H+ (R01130, EC 1.1.1.205). Catalysed by IMP dehydrogenase: guaB (Msp_0431).
2) Xanthosine 5'-phosphate => GMP. ATP + Xanthosine 5'-phosphate + Ammonia <=> AMP + Diphosphate + GMP (R01230, EC 6.3.5.2). Catalysed by GMP synthase (glutamine-hydrolysing): Msp_1311, Msp_1312. Alternatively: ATP + Xanthosine 5'-phosphate + L-Glutamine + H2O <=> AMP + Diphosphate + GMP + L-Glutamate (R01231, EC 6.3.5.2). Catalysed by GMP synthase (glutamine-hydrolysing): Msp_1311, Msp_1312.
3) GMP <=> GDP. Reaction R00332. No gene is listed for this step.
4) GDP <=> GTP. ATP + GDP <=> ADP + GTP (R00330, EC 2.7.4.6). Catalysed by nucleoside-diphosphate kinase: ndk.

## Further reactions
IMP => Inosine. IMP + H2O <=> Inosine + Orthophosphate (R01126, EC 3.1.3.5). Catalysed by 5'/3'-nucleotidase: surE (Msp_0020).
AMP => Adenosine. AMP + H2O <=> Adenosine + Orthophosphate (R00183, EC 3.1.3.5). Catalysed by 5'/3'-nucleotidase: surE.
GMP => Guanosine. GMP + H2O <=> Guanosine + Orthophosphate (R01227, EC 3.1.3.5). Catalysed by 5'/3'-nucleotidase: surE.
D-Ribose 5-phosphate => 5-Phospho-alpha-D-ribose 1-diphosphate. ATP + D-Ribose 5-phosphate <=> AMP + 5-Phospho-alpha-D-ribose 1-diphosphate (R01049, EC 2.7.6.1). Catalysed by ribose-phosphate pyrophosphokinase: prs (Msp_1229).
1-(5'-Phosphoribosyl)-5-amino-4-imidazolecarboxamide <=> 5-Amino-4-imidazolecarboxyamide. 1-(5'-Phosphoribosyl)-5-amino-4-imidazolecarboxamide + Diphosphate <=> 5-Amino-4-imidazolecarboxyamide + 5-Phospho-alpha-D-ribose 1-diphosphate (R04378, EC 2.4.2.7). Catalysed by adenine phosphoribosyltransferase: apt (Msp_1538).
Adenine => Hypoxanthine. Adenine + H2O <=> Hypoxanthine + Ammonia (R01244, EC 3.5.4.2). Catalysed by adenine deaminase: ade (Msp_1308).
dAMP <=> dADP. ATP + dAMP <=> ADP + dADP (R01547, EC 2.7.4.3). Catalysed by adenylate kinase: adkA; adenylate kinase: Msp_0589.
dADP <=> dATP. ATP + dADP <=> ADP + dATP (R01137, EC 2.7.4.6). Catalysed by nucleoside-diphosphate kinase: ndk.
dAMP <=> Deoxyadenosine. dAMP + H2O <=> Deoxyadenosine + Orthophosphate (R02088, EC 3.1.3.5). Catalysed by 5'/3'-nucleotidase: surE.
AMP <=> Adenine. AMP + Diphosphate <=> Adenine + 5-Phospho-alpha-D-ribose 1-diphosphate (R00190, EC 2.4.2.7). Catalysed by adenine phosphoribosyltransferase: apt.
Inosine <=> IMP. ATP + Inosine <=> ADP + IMP (R01131, EC 2.7.1.73). Catalysed by nucleoside kinase: Msp_0252.
Xanthosine 5'-phosphate => Xanthosine. Xanthosine 5'-phosphate + H2O <=> Xanthosine + Orthophosphate (R02719, EC 3.1.3.5). Catalysed by 5'/3'-nucleotidase: surE.
ATP => 3',5'-Cyclic AMP. ATP <=> 3',5'-Cyclic AMP + Diphosphate (R00089, EC 4.6.1.1). Catalysed by adenylate cyclase, class 2: Msp_1098.
ATP => dATP. ATP + Formate <=> dATP + CO2 + H2O (R11634, EC 1.1.98.6). Catalysed by ribonucleoside-triphosphate reductase (formate): Msp_0254.
GMP <=> Guanosine. ATP + Guanosine <=> ADP + GMP (R01228, EC 2.7.1.73). Catalysed by nucleoside kinase: Msp_0252.
dGDP <=> dGTP. ATP + dGDP <=> ADP + dGTP (R01857, EC 2.7.4.6). Catalysed by nucleoside-diphosphate kinase: ndk.
dGTP => dGMP. dGTP + H2O <=> dGMP + Diphosphate (R01855, EC 3.6.1.-). Catalysed by XTP/dITP diphosphohydrolase: Msp_0011.
dGMP <=> Deoxyguanosine. dGMP + H2O <=> Deoxyguanosine + Orthophosphate (R01968, EC 3.1.3.5). Catalysed by 5'/3'-nucleotidase: surE.
N6-Succino-2-amino-2'-deoxyadenylate => dZMP. N6-Succino-2-amino-2'-deoxyadenylate <=> dZMP + Fumarate (R12851, EC 4.3.2.2). Catalysed by adenylosuccinate lyase: purB.
dZDP => dZTP. dZDP + ATP <=> dZTP + ADP (R12853, EC 2.7.4.6). Catalysed by nucleoside-diphosphate kinase: ndk.
Guanosine 3'-diphosphate 5'-triphosphate <=> Guanosine 3',5'-bis(diphosphate). Guanosine 3'-diphosphate 5'-triphosphate + H2O <=> Guanosine 3',5'-bis(diphosphate) + Orthophosphate (R03409, EC 3.6.1.11, 3.6.1.40). Catalysed by exopolyphosphatase / guanosine-5'-triphosphate,3'-diphosphate pyrophosphatase: Msp_0721.
GTP => 3',5'-Cyclic GMP. GTP <=> 3',5'-Cyclic GMP + Diphosphate (R00434, EC 4.6.1.1). Catalysed by adenylate cyclase, class 2: Msp_1098.
GTP => dGTP. GTP + Formate <=> dGTP + CO2 + H2O (R11633, EC 1.1.98.6). Catalysed by ribonucleoside-triphosphate reductase (formate): Msp_0254.
IDP <=> ITP. ATP + IDP <=> ADP + ITP (R00722, EC 2.7.4.6). Catalysed by nucleoside-diphosphate kinase: ndk.
ITP => IMP. ITP + H2O <=> IMP + Diphosphate (R00720, EC 3.6.1.66). Catalysed by XTP/dITP diphosphohydrolase: Msp_0011.
alpha-D-Ribose 1-phosphate <=> D-Ribose 5-phosphate (R01057, EC 5.4.2.2). Catalysed by phosphomannomutase / phosphoglucomutase: Msp_0263.
XTP => Xanthosine 5'-phosphate. XTP + H2O <=> Xanthosine 5'-phosphate + Diphosphate (R02720, EC 3.6.1.66). Catalysed by XTP/dITP diphosphohydrolase: Msp_0011.
dIDP <=> dITP. ATP + dIDP <=> ADP + dITP (R03530, EC 2.7.4.6). Catalysed by nucleoside-diphosphate kinase: ndk.
dITP => 2'-Deoxyinosine 5'-phosphate. dITP + H2O <=> 2'-Deoxyinosine 5'-phosphate + Diphosphate (R03531, EC 3.6.1.66). Catalysed by XTP/dITP diphosphohydrolase: Msp_0011.
3'-AMP => Adenosine. 3'-AMP + H2O <=> Adenosine + Orthophosphate (R01562, EC 3.1.3.6). Catalysed by 5'/3'-nucleotidase: surE.
Guanosine 3'-phosphate => Guanosine. Guanosine 3'-phosphate + H2O <=> Guanosine + Orthophosphate (R02148, EC 3.1.3.6). Catalysed by 5'/3'-nucleotidase: surE.

## Compounds on the reference map, across all species
ATP; ADP; CO2; Ammonia; AMP; GDP; Glycine; DNA; GTP; RNA; Glyoxylate; 3'-Phosphoadenylyl sulfate; Adenosine 3',5'-bisphosphate; Sulfate; L-Glutamine; ITP; Urea; IDP; D-Ribose 5-phosphate; 5-Phospho-alpha-D-ribose 1-diphosphate; IMP; dATP; GMP; Adenine; Carbamoyl phosphate; dADP; Oxalate; Adenosine; Adenylyl sulfate; Guanine; Hypoxanthine; dGTP; HCO3-; Inosine; ADP-ribose; Deoxyguanosine; dAMP; dGDP; dGMP; Urate; Xanthine; Guanosine; Allantoate; Deoxyadenosine; 3',5'-Cyclic AMP; (S)-Ureidoglycolate; alpha-D-Ribose 1-phosphate; Xanthosine 5'-phosphate; XTP; Oxalureate; 3',5'-Cyclic GMP; Guanosine 3',5'-bis(diphosphate); P1,P4-Bis(5'-adenosyl)tetraphosphate; P1,P4-Bis(5'-guanosyl) tetraphosphate; dIDP; dITP; 3'-AMP; Oxamate; Xanthosine; (S)-Ureidoglycine; (R)(-)-Allantoin; (S)-Allantoin; 2',3'-Cyclic AMP; N-Formiminoglycine; 5-Phosphoribosylamine; Aminoimidazole ribotide; Adenosine tetraphosphate; Inosine 5'-tetraphosphate; N6-(1,2-Dicarboxyethyl)-AMP; 5'-Phosphoribosylglycinamide; 5-Amino-4-imidazolecarboxyamide; 5'-Phosphoribosyl-N-formylglycinamide; P1,P4-Bis(5'-xanthosyl) tetraphosphate; Guanosine 3'-diphosphate 5'-triphosphate; 2-(Formamido)-N1-(5'-phosphoribosyl)acetamidine; 1-(5'-Phosphoribosyl)-5-amino-4-imidazolecarboxamide; 1-(5'-Phosphoribosyl)-5-formamido-4-imidazolecarboxamide; 1-(5-Phospho-D-ribosyl)-5-amino-4-imidazolecarboxylate; 1-(5'-Phosphoribosyl)-5-amino-4-(N-succinocarboxamide)-imidazole; 5-Aminoimidazole; Deoxyinosine; Urate-3-ribonucleoside; 5-Ureido-4-imidazole carboxylate; 5-Amino-4-imidazole carboxylate; Acetyl adenylate; Guanosine 3'-phosphate; 2',3'-Cyclic GMP; Imidazolone; 2'-Deoxyinosine 5'-phosphate; P1,P3-Bis(5'-adenosyl) triphosphate; 5'-Benzoylphosphoadenosine; 5'-Butyrylphosphoinosine; 5-Hydroxyisourate; 5-Hydroxy-2-oxo-4-ureido-2,5-dihydro-1H-imidazole-5-carboxylate; 5-Carboxyamino-1-(5-phospho-D-ribosyl)imidazole; N6-Succino-2-amino-2'-deoxyadenylate; dZMP; dZDP; dZTP; 8-Hydroxyadenine; 2,8-Dihydroxyadenine

## Modules complete in this genome
Adenine ribonucleotide biosynthesis, IMP => ADP,ATP (M00049)
PRPP biosynthesis, ribose-5P => PRPP (M00005)

## Related pathways
Pentose phosphate pathway; Arginine biosynthesis; Alanine, aspartate and glutamate metabolism; Glycine, serine and threonine metabolism; Histidine metabolism; Glyoxylate and dicarboxylate metabolism; Thiamine metabolism; Riboflavin metabolism; Folate biosynthesis
